Phosphatidylglycerol biosynthesis in Aspergillus welwitschiae

Class: Phospholipid metabolism. Proteins placed by automatic annotation (unreviewed entries).

Sub-pathway: phosphatidylglycerol from CDP-diacylglycerol
Step 1 of 2: CDP-diacylglycerol--glycerol-3-phosphate 1-phosphatidyltransferase (EC 2.7.8.5). Genes: BDQ94DRAFT_158533 (A0A3F3Q7N3)
  a CDP-1,2-diacyl-sn-glycerol + sn-glycerol 3-phosphate = a 1,2-diacyl-sn-glycero-3-phospho-(1'-sn-glycero-3'-phosphate) + CMP + H(+) [RHEA:12593]
